Organism: Bergeyella cardium. Proteins placed by automatic annotation (unreviewed entries).

Sub-pathway: 1,4-dihydroxy-2-naphthoate from chorismate
Step 2 of 7: 2-succinyl-5-enolpyruvyl-6-hydroxy-3-cyclohexene-1-carboxylic-acid synthase (EC 2.2.1.9). Genes: menD (DBX24_06345, A0A6P1QXC7)
  isochorismate + 2-oxoglutarate + H(+) = 5-enolpyruvoyl-6-hydroxy-2-succinyl-cyclohex-3-ene-1-carboxylate + CO2 [RHEA:25593]
Step 6 of 7: 1,4-dihydroxy-2-naphthoyl-CoA synthase (EC 4.1.3.36). Genes: menB (DBX24_07485, A0A6P1QXJ2)
  2-succinylbenzoyl-CoA + H(+) = 1,4-dihydroxy-2-naphthoyl-CoA + H2O [RHEA:26562]

Pathway: 1,4-dihydroxy-2-naphthoate biosynthesis (quinol/quinone metabolism) in Bergeyella cardium.
